Organism: Rattus norvegicus (translated from human by orthology)

Regulation collected from pathway and interaction resources:
- Akt1 (RAC-alpha serine/threonine-protein kinase) acts on [this gene product] [REACH, iPTMnet; PMID 21737686]
- A0A0G2JSI8 regulates transcription of [this gene product] [HTRIdb; PMID 20610535]

Target: Ankrd2
Identifier: D3ZM27